MapMan bin: DNA damage response > nucleotide excision repair (NER) > transcription-coupled nucleotide excision repair (TC-NER) > DNA repair protein (CSA)
Species: Phyllostachys edulis
Database: MapMan bin assignment (PLAZA 5.0)
Identifier: 14.6.2.1
Parent bin: DNA damage response > nucleotide excision repair (NER) > transcription-coupled nucleotide excision repair (TC-NER)

Genes assigned to this bin (2):
- PH02Gene15499
- PH02Gene37538
